Carubv10012605m.g targets
Capsella rubella, PlantRegMap

Method: promoter scan with the factor's binding motif, no further support

Genes with the motif in their promoter (129):
Carubv10013437m.g, Carubv10027665m.g, Carubv10011813m.g, Carubv10014048m.g, Carubv10004736m.g, Carubv10000772m.g, Carubv10013894m.g, Carubv10002454m.g, Carubv10001508m.g, Carubv10015692m.g, Carubv10000211m.g, Carubv10013141m.g, Carubv10016658m.g, Carubv10018619m.g, Carubv10021845m.g, Carubv10022961m.g, Carubv10023975m.g, Carubv10024098m.g, Carubv10025392m.g, Carubv10020604m.g, Carubv10009678m.g, Carubv10015604m.g, Carubv10000600m.g, Carubv10028459m.g, Carubv10012691m.g,
Carubv10019075m.g, Carubv10010425m.g, Carubv10002012m.g, Carubv10016796m.g, Carubv10021830m.g, Carubv10014783m.g, Carubv10003963m.g, Carubv10016157m.g, Carubv10027213m.g, Carubv10022253m.g, Carubv10003381m.g, Carubv10010369m.g, Carubv10004514m.g, Carubv10002264m.g, Carubv10003158m.g, Carubv10018317m.g, Carubv10006566m.g, Carubv10020420m.g, Carubv10005543m.g, Carubv10003170m.g, Carubv10028201m.g, Carubv10008898m.g, Carubv10019114m.g, Carubv10028441m.g, Carubv10016468m.g,
Carubv10012608m.g, Carubv10018351m.g, Carubv10027258m.g, Carubv10012460m.g, Carubv10007826m.g, Carubv10018680m.g, Carubv10019751m.g, Carubv10015520m.g, Carubv10017027m.g, Carubv10028426m.g, Carubv10028142m.g, Carubv10026479m.g, Carubv10026189m.g, Carubv10022171m.g, Carubv10021455m.g, Carubv10020372m.g, Carubv10005131m.g, Carubv10022039m.g, Carubv10015658m.g, Carubv10017645m.g, Carubv10006371m.g, Carubv10012447m.g, Carubv10013959m.g, Carubv10027882m.g, Carubv10025778m.g,
Carubv10019777m.g, Carubv10013964m.g, Carubv10014968m.g, Carubv10028062m.g, Carubv10022107m.g, Carubv10007742m.g, Carubv10001655m.g, Carubv10008919m.g, Carubv10000632m.g, Carubv10018763m.g, Carubv10004909m.g, Carubv10014596m.g, Carubv10019730m.g, Carubv10008506m.g, Carubv10016330m.g, Carubv10009675m.g, Carubv10024160m.g, Carubv10027959m.g, Carubv10000083m.g, Carubv10023758m.g, Carubv10022594m.g, Carubv10007387m.g, Carubv10010022m.g, Carubv10010992m.g, Carubv10008090m.g,
Carubv10026136m.g, Carubv10014308m.g, Carubv10011858m.g, Carubv10001925m.g, Carubv10018758m.g, Carubv10022943m.g, Carubv10002247m.g, Carubv10005552m.g, Carubv10014729m.g, Carubv10010100m.g, Carubv10013389m.g, Carubv10024292m.g, Carubv10027068m.g, Carubv10023027m.g, Carubv10026294m.g, Carubv10003277m.g, Carubv10003786m.g, Carubv10002191m.g, Carubv10010736m.g, Carubv10015559m.g, Carubv10012842m.g, Carubv10009140m.g, Carubv10003601m.g, Carubv10020210m.g, Carubv10006797m.g,
Carubv10023410m.g, Carubv10020415m.g, Carubv10015948m.g, Carubv10000722m.g
